S-adenosylmethioninamine biosynthesis in Candidatus Endolissoclinum faulkneri L2

Class: Amine and polyamine biosynthesis. Proteins placed by automatic annotation (unreviewed entries).

Sub-pathway: S-adenosylmethioninamine from S-adenosyl-L-methionine
Step 1 of 1: adenosylmethionine decarboxylase (EC 4.1.1.50). Genes: speD (A1OE_1166, K7YS24)
  S-adenosyl-L-methionine + H(+) = S-adenosyl 3-(methylsulfanyl)propylamine + CO2 [RHEA:15981]
